Folate transport and metabolism - Actinomycetospora sp. NBC_00405
KEGG pathway acty04981
Organism: Actinomycetospora sp. NBC_00405 (Prokaryotes > Bacteria > Actinomycetota > Actinomycetospora)
Derived from the reference map by orthology, which does not show that the pathway is active here.
Class: Organismal Systems > Digestive system

Genes
metH (OG774_05065): methionine synthase [K00548; EC 2.1.1.13]
OG774_11985: serine hydroxymethyltransferase [K00600; EC 2.1.2.1]
OG774_13615: serine hydroxymethyltransferase [K00600; EC 2.1.2.1]
OG774_04805: 5-formyltetrahydrofolate cyclo-ligase [K01934; EC 6.3.3.2]
OG774_13115: 5-formyltetrahydrofolate cyclo-ligase [K01934; EC 6.3.3.2]
